Organism: Rattus norvegicus (translated from human by orthology)

Regulation collected from pathway and interaction resources:
Phosphorylation at Tyr631 by Lyn [HPRD, PhosphoSite, phosphoELM]

Target: Peak1
Identifier: D4A563